CTP biosynthesis via salvage pathway in Chelydra serpentina

Class: Pyrimidine metabolism. Proteins placed by automatic annotation (unreviewed entries).

Sub-pathway: CTP from cytidine
Step 1 of 3: uridine/cytidine kinase (EC 2.7.1.48). Genes: ENSCSRG00000001214.1 (A0A8C3RL35), ENSCSRG00000009428.1 (A0A8C3SE22), ENSCSRG00000015968.1 (A0A8C3SZR0)
  uridine + ATP = UMP + ADP + H(+) [RHEA:16825]
  cytidine + ATP = CMP + ADP + H(+) [RHEA:24674]
Step 1 of 3: uridine/cytidine kinase (EC 2.7.1.48). Genes: ENSCSRG00000001214.1 (A0A8C3RPQ6)
  cytidine + ATP = CMP + ADP + H(+) [RHEA:24674]
  uridine + ATP = UMP + ADP + H(+) [RHEA:16825]

Not placed at a step:
Other members. Genes: UCK1 (G0U57_018147, A0A8T1SYQ5)
